Fructose and mannose metabolism in Roseburia lenta
Subsystem of 2763061.3 (emmamglass/ProbioticsAndWomensHealth), a genome-scale metabolic model of Roseburia lenta. It holds 14 reactions and 20 genes.
The model file names no subsystems; reactions are grouped by the subsystem or pathway that their identifiers have in BiGG, VMH, KEGG or MetaCyc, so a group may be only a fragment of its pathway.
The model names genes by KEGG entries, such as coo:CCU_13520. These are probably homologs, not this organism's own genes.

- D-Fructose + Protein N-pros-phosphohistidine <=> D-fructose-1-phosphate + Protein histidine in the cytosol. Protein-N(pai)-phosphohistidine:sugar N(pai)-phosphotransferase (EC 2.7.1.69), encoded by coo:CCU_13520.
- D-fructose-1-phosphate <=> D-Glyceraldehyde + Glycerone-phosphate in the cytosol. D-Fructose 1-phosphate D-glyceraldehyde-3-phosphate-lyase (EC 4.1.2.13), encoded by ruk:A4V00_03510 or htl:HPTL_0834 or rix:RO1_24870.
- L-Fuculose1-phosphate <=> Glycerone-phosphate + L-Lactaldehyde in the cytosol. L-Fuculose-1-Phosphate Lactaldehyde-Lyase (EC 4.1.2.17), encoded by anr:Ana3638_22855.
- L-Rhamnulose 1-phosphate <=> Glycerone-phosphate + L-Lactaldehyde in the cytosol. L-Rhamnulose-1-phosphate lactaldehyde-lyase (EC 4.1.2.19), encoded by rix:RO1_03570.
- ATP + D-fructose-1-phosphate <=> ADP + H+ + D-fructose-1,6-bisphosphate in the cytosol. Fructose-1-Phosphate Kinase (EC 2.7.1.56), encoded by rix:RO1_31620.
- D-Mannitol + Protein N-pros-phosphohistidine <=> 1-O-phosphonato-D-mannitol + Protein histidine in the cytosol. Protein-N(pai)-phosphohistidine:sugar N(pai)-phosphotransferase (EC 2.7.1.69), encoded by dat:HRM2_08670.
- D-Mannose1-phosphate + GTP => PPi + GDP-mannose in the cytosol. Mannose-1-Phosphate Guanylyltransferase (EC 2.7.7.13), encoded by cdf:CD630_27790 or eel:EUBELI_00149 or ful:C4N20_04100.
- GDP-mannose => H2O + GDP-4-dehydro-D-rhamnose in the cytosol. GDP-D-mannose 4,6-dehydratase (EC 4.2.1.47), encoded by pfac:PFJ30894_01736.
- GDP-D-rhamnose + NADP <=> GDP-4-dehydro-D-rhamnose + NADPH + H+ in the cytosol. GDP-6-deoxy-D-mannose:NADP+ 4-oxidoreductase (EC 1.1.1.187, 1.1.1.281), encoded by bpb:bpr_I0396.
- GDP-D-rhamnose + NAD <=> NADH + H+ + GDP-4-dehydro-D-rhamnose in the cytosol. GDP-6-deoxy-D-mannose:NAD+ 4-oxidoreductase (EC 1.1.1.187, 1.1.1.281), encoded by bpb:bpr_I0396.
- D-Allose 6-phosphate <=> Allulose 6-phosphate in the cytosol. D-Allose-6-Phosphate Aldose-Ketose-Isomerase (EC 5.3.1.-), encoded by rho:RHOM_05110 or pcay:FRD00_24375 or arf:AR1Y2_0323.
- L-Fucose + NAD <=> L-Fucono-1,5-lactone + NADH + H+ in the cytosol. L-fucose:NAD+ 1-oxidoreductase (EC 1.1.1.122), encoded by palb:EJC50_26820.
- L-Rhamnulose + ATP <=> L-Rhamnulose 1-phosphate + ADP + H+ in the cytosol. ATP:L-rhamnulose 1-phosphotransferase (EC 2.7.1.5), encoded by rto:RTO_09310.
- PPi + 6-O-phosphonato-beta-D-fructofuranose <=> Phosphate + H+ + 1,6-di-O-phosphonato-beta-D-fructofuranose in the cytosol. Diphosphate:Beta-D-Fructose-6-Phosphate 1-Phosphotransferase (EC 2.7.1.90), encoded by rho:RHOM_04745 or rim:ROI_40970.

Genes: coo:CCU_13520, cdf:CD630_27790, eel:EUBELI_00149, ful:C4N20_04100, anr:Ana3638_22855, bpb:bpr_I0396, rho:RHOM_05110, pcay:FRD00_24375, arf:AR1Y2_0323, palb:EJC50_26820, rto:RTO_09310, ruk:A4V00_03510, htl:HPTL_0834, rix:RO1_24870, pfac:PFJ30894_01736, dat:HRM2_08670, rho:RHOM_04745, rim:ROI_40970, rix:RO1_03570, rix:RO1_31620